EMBL GEMs Pseudodesulfovibrio aespoeensis Aspo 2: Anaplerotic Reactions
Organism: Pseudodesulfovibrio aespoeensis Aspo 2
5 reactions and 4 genes.
The model file names no subsystems; reactions are grouped by the subsystem or pathway that their identifiers have in BiGG, VMH, KEGG or MetaCyc, so a group may be only a fragment of its pathway.

reaction | equation | compartment | EC | gene rule | PMID
MALS: Malate synthase | Acetyl-CoA + Glyoxylate + H2O => CoA + H+ + L-Malate | cytosol | 2.3.3.9 | WP_013514104.1 | -
ME1: Malic enzyme (NAD) | L-Malate + NAD+ => CO2 + NADH + Pyruvate | cytosol | 1.1.1.39 | WP_013515890.1 | -
ME2: Malic enzyme (NADP) | L-Malate + NADP+ => CO2 + NADPH + Pyruvate | cytosol | 1.1.1.40 | WP_013515890.1 | -
PPA: Inorganic diphosphatase | H2O + Diphosphate => H+ + 2 Phosphate | cytosol | 3.6.1.1 | WP_013514423.1 or WP_013514675.1 | -
PPA2: Inorganic triphosphatase | H2O + Inorganic triphosphate => H+ + Phosphate + Diphosphate | cytosol | 3.6.1.25 | WP_013514675.1 | -

Genes: WP_013514104.1, WP_013515890.1, WP_013514423.1, WP_013514675.1